Pathway: Cationic antimicrobial peptide (CAMP) resistance - Ruminococcus gauvreauii
KEGG pathway rgv01503
Organism: Ruminococcus gauvreauii (Prokaryotes > Bacteria > Clostridia > Ruminococcus)
Projected from a reference pathway through KEGG orthologs, so not all of it need apply to this organism.
Class: Human Diseases > Drug resistance: antimicrobial

Cationic antimicrobial peptides (CAMPs) play an important role in host defense against microbial infection and are key components of the innate immune response. These are found among all classes of life ranging from prokaryotes to humans. In addition to the natural peptides, thousands of synthetic variants have been produced. CAMPs weaken the integrity of the bacterial inner and outer membranes and subsequently kill bacterial cells. On the other hand, bacteria have developed a number of mechanisms against CAMPs. These resistance mechanisms include decreased affinity to CAMPs by substitution of anionic cell surface constituents with cationic molecules; biosynthesis and crosslinking of cell envelope components; external trapping mechanisms that bind or neutralize the CAMPs by direct secretion of proteins, or the release of CAMPs binding molecules from the host cell surface; membrane efflux pumps; and production of peptidases.

[Genes]
  NQ502_04380: efflux RND transporter permease subunit [K18138]
